Organism: Coffea canephora
Source: MapMan bin assignment (PLAZA 5.0)

Genes assigned to this bin (2):
- Cc01_g21000
- Cc06_g20210

MapMan bin: Vesicle trafficking > exocytic trafficking > Exocyst complex > component SEC15
Identifier: 22.5.1.7
Parent bin: Vesicle trafficking > exocytic trafficking > Exocyst complex
